CTP biosynthesis via de novo pathway in Marnyiella aurantia

Class: Pyrimidine metabolism. Proteins placed by automatic annotation (unreviewed entries).

Sub-pathway: UDP from UMP (UMPK route)
Step 1 of 1: UMP kinase (EC 2.7.4.22). Genes: pyrH (H2507_04570, A0A7D7LT96)
  UMP + ATP = UDP + ADP [RHEA:24400]

Sub-pathway: CTP from UDP
Step 2 of 2: CTP synthase (glutamine hydrolyzing) (EC 6.3.4.2). Genes: pyrG (H2507_10955, A0A7D7LUR6)
  UTP + L-glutamine + ATP + H2O = CTP + L-glutamate + ADP + phosphate + 2 H(+) [RHEA:26426]
  L-glutamine + H2O = L-glutamate + NH4(+) [RHEA:15889]
  UTP + NH4(+) + ATP = CTP + ADP + phosphate + 2 H(+) [RHEA:16597]
